Organism: Candidatus Sodalis pierantonii str. SOPE. Proteins placed by automatic annotation (unreviewed entries).

Sub-pathway: UDP-N-acetyl-alpha-D-glucosamine from N-acetyl-alpha-D-glucosamine 1-phosphate
Step 1 of 1: UDP-N-acetylglucosamine diphosphorylase (EC 2.7.7.23); glucosamine-1-phosphate N-acetyltransferase (EC 2.3.1.157). Genes: glmU (SOPEG_0016, W0HGH6)
  N-acetyl-alpha-D-glucosamine 1-phosphate + UTP + H(+) = UDP-N-acetyl-alpha-D-glucosamine + diphosphate [RHEA:13509]
  alpha-D-glucosamine 1-phosphate + acetyl-CoA = N-acetyl-alpha-D-glucosamine 1-phosphate + CoA + H(+) [RHEA:13725]

Pathway: UDP-N-acetyl-alpha-D-glucosamine biosynthesis (nucleotide-sugar biosynthesis) in Candidatus Sodalis pierantonii str. SOPE.
